# Lipid metabolism > galactolipid and sulfolipid biosynthesis > digalactosyldiacylglycerol synthase (DGD)

Organism: Zoysia japonica ssp. nagirizaki
Source: MapMan bin assignment (PLAZA 5.0)

Genes assigned to this bin (4):
- Zjn_sc00058.1.g03170.1.sm.mkhc
- Zjn_sc00020.1.g01540.1.sm.mkhc
- Zjn_sc00002.1.g10320.1.sm.mkhc
- Zjn_sc00031.1.g01590.1.sm.mkhc

Identifier: 5.3.3
Parent bin: Lipid metabolism > galactolipid and sulfolipid biosynthesis
